# A6JRR8
Organism: Rattus norvegicus (translated from human by orthology)
Evidence: text mining, prediction, high-throughput screens or automatic expansion of pathway diagrams; not curated as such by hand
Identifier: A6JRR8

Text-mined or predicted regulation:
Transcription factors without a cited paper, each regulates transcription of A6JRR8: A0A8I5ZMQ8, Fos [PAZAR, DoRothEA confidence D]; Runx1 [ARACNe-GTEx, PAZAR, DoRothEA confidence D]